Organism: Actinomadura litoris. Proteins placed by automatic annotation (unreviewed entries).

Member: gamma-glutamyltransferase (EC 2.3.2.2); glutathione gamma-glutamate hydrolase (EC 3.4.19.13). Genes: ggt (GNZ18_27140, A0A7K1L7U9)
  an N-terminal (5-L-glutamyl)-[peptide] + an alpha-amino acid = 5-L-glutamyl amino acid + an N-terminal L-alpha-aminoacyl-[peptide] [RHEA:23904]
  an S-substituted glutathione + H2O = an S-substituted L-cysteinylglycine + L-glutamate [RHEA:59468]
  glutathione + H2O = L-cysteinylglycine + L-glutamate [RHEA:28807]

Pathway: glutathione metabolism (sulfur metabolism) in Actinomadura litoris.
